Lipoprotein biosynthesis (diacylglyceryl transfer) in Ureaplasma diversum NCTC 246

Class: Protein modification. Proteins placed by automatic annotation (unreviewed entries).

Member: phosphatidylglycerol--prolipoprotein diacylglyceryl transferase (EC 2.5.1.145). Genes: lgt (UDIV_1810, A0A084F1B1)
  L-cysteinyl-[prolipoprotein] + a 1,2-diacyl-sn-glycero-3-phospho-(1'-sn-glycerol) = an S-1,2-diacyl-sn-glyceryl-L-cysteinyl-[prolipoprotein] + sn-glycerol 1-phosphate + H(+) [RHEA:56712]
